# Glycosylphosphatidylinositol (GPI)-anchor biosynthesis - Eremothecium cymbalariae
KEGG pathway erc00563
Organism: Eremothecium cymbalariae (Eukaryotes > Fungi > Ascomycetes > Saccharomycetes)
Projected from a reference pathway through KEGG orthologs, so not all of it need apply to this organism.
Only part of this genome's gene assignments is listed here.
Class: Metabolism > Glycan biosynthesis and metabolism

GPI-anchor biosynthesis, core oligosaccharide (module M00065, partly present):
(1) 1-Phosphatidyl-D-myo-inositol => (GlcNAc)1 (Ino-P)1. UDP-N-acetyl-D-glucosamine + 1-Phosphatidyl-D-myo-inositol <=> UDP + G00143 (R05916, EC 2.4.1.198). Catalysed by phosphatidylinositol N-acetylglucosaminyltransferase subunit A: Ecym_2369; phosphatidylinositol N-acetylglucosaminyltransferase subunit H: Ecym_3319; phosphatidylinositol N-acetylglucosaminyltransferase subunit C: Ecym_7039; phosphatidylinositol N-acetylglucosaminyltransferase subunit Q: Ecym_2086; phosphatidylinositol N-acetylglucosaminyltransferase subunit P: Ecym_4084.
(2) (GlcNAc)1 (Ino-P)1 => (GlcN)1 (Ino-P)1. G00143 + H2O <=> G00144 + Acetate (R05917, EC 3.5.1.89). Catalysed by N-acetylglucosaminylphosphatidylinositol deacetylase: Ecym_4617.
(3) (GlcN)1 (Ino-P)1 => (GlcN)1 (Ino(acyl)-P)1. G00144 + Palmitoyl-CoA <=> G00145 + CoA (R05918, EC 2.3.-.-). Catalysed by glucosaminylphosphatidylinositol acyltransferase: Ecym_6342.
(4) (GlcN)1 (Ino(acyl)-P)1 => (GlcN)1 (Ino(acyl)-P)1 (Man)1. Dolichyl phosphate D-mannose + G00145 <=> Dolichyl phosphate + G00146 (R05919, EC 2.4.1.-). Catalysed by GPI mannosyltransferase 1 subunit M: Ecym_8267; GPI mannosyltransferase 1 subunit X: Ecym_1020.
(5) (GlcN)1 (Ino(acyl)-P)1 (Man)1 <=> (GlcN)1 (Ino(acyl)-P)1 (Man)2. G00146 + Dolichyl phosphate D-mannose <=> G13128 + Dolichyl phosphate (R12350, EC 2.4.1.-). Catalysed by GPI mannosyltransferase 2: Ecym_5301; GPI mannosyltransferase 2 subunit PGA1: Ecym_6389.
(6) (GlcN)1 (Ino(acyl)-P)1 (Man)2 <=> (GlcN)1 (Ino(acyl)-P)1 (Man)2 (EtN)1 (P)1. G13128 + Phosphatidylethanolamine <=> G00148 + 1,2-Diacyl-sn-glycerol (R12351, EC 2.7.-.-). Catalysed by GPI ethanolamine phosphate transferase 1: Ecym_8094.
(7) (GlcN)1 (Ino(acyl)-P)1 (Man)2 (EtN)1 (P)1 => (GlcN)1 (Ino(acyl)-P)1 (Man)3 (EtN)1 (P)1. Dolichyl phosphate D-mannose + G00148 <=> Dolichyl phosphate + G00149 (R05922, EC 2.4.1.-). Catalysed by GPI mannosyltransferase 3: Ecym_3374.
(8) (GlcN)1 (Ino(acyl)-P)1 (Man)3 (EtN)1 (P)1 => (GlcN)1 (Ino(acyl)-P)1 (Man)3 (EtN)2 (P)2. Phosphatidylethanolamine + G00149 <=> 1,2-Diacyl-sn-glycerol + G13044 (R08107, EC 2.7.-.-). Catalysed by GPI ethanolamine phosphate transferase 2/3 subunit F: Ecym_3198; GPI ethanolamine phosphate transferase 3 subunit O: Ecym_5559.
(9) (GlcN)1 (Ino(acyl)-P)1 (Man)3 (EtN)2 (P)2 => (GlcN)1 (Ino(acyl)-P)1 (Man)3 (EtN)3 (P)3. Phosphatidylethanolamine + G13044 <=> 1,2-Diacyl-sn-glycerol + G13152 (R12702, EC 2.7.-.-). Catalysed by GPI ethanolamine phosphate transferase 2/3 subunit F: Ecym_3198; ethanolamine phosphate transferase 2 subunit G: Ecym_6288.

GPI-anchor remodeling (module M00983, partly present):
(1) C22970 => C22971. C22970 + H2O <=> C22971 + Hexadecanoic acid (R13398, EC 3.-.-.-). Catalysed by GPI inositol-deacylase: Ecym_1465.
(2) C22971 => C22963. C22971 + H2O <=> C22963 + Ethanolamine phosphate (R13399, EC 3.1.-.-). Catalysed by ethanolamine phosphate phosphodiesterase: Ecym_4184.
(3) C22963 => C22964. C22963 + H2O <=> C22964 + Unsaturated fatty acid (R13394, EC 3.1.1.-). Catalysed by post-GPI attachment to proteins factor 3: Ecym_1077.
(4) C22964 => C22965. Reaction R13396.

Further reactions:
* Dolichyl phosphate D-mannose + (GlcN)1 (Ino(acyl)-P)1 (Man)3 (EtN)1 (P)1 => (GlcN)1 (Ino(acyl)-P)1 (Man)4 (EtN)1 (P)1. Dolichyl phosphate D-mannose + G00149 <=> Dolichyl phosphate + G00140 (R07129, EC 2.4.1.-). Catalysed by GPI mannosyltransferase 4: Ecym_4547.
* (GlcN)1 (Ino(acyl)-P)1 (Man)4 (EtN)1 (P)1 + Phosphatidylethanolamine => (GlcN)1 (Ino(acyl)-P)1 (Man)4 (EtN)2 (P)2. Phosphatidylethanolamine + G00140 <=> 1,2-Diacyl-sn-glycerol + G00141 (R05923, EC 2.7.-.-). Catalysed by GPI ethanolamine phosphate transferase 2/3 subunit F: Ecym_3198; GPI ethanolamine phosphate transferase 3 subunit O: Ecym_5559.
* (GlcN)1 (Ino(acyl)-P)1 (Man)4 (EtN)2 (P)2 + Phosphatidylethanolamine => (GlcN)1 (Ino(acyl)-P)1 (Man)4 (EtN)3 (P)3. Phosphatidylethanolamine + G00141 <=> 1,2-Diacyl-sn-glycerol + G00151 (R05924, EC 2.7.-.-). Catalysed by GPI ethanolamine phosphate transferase 2/3 subunit F: Ecym_3198; ethanolamine phosphate transferase 2 subunit G: Ecym_6288.
* C22972 => Hexadecanoic acid + C22966. C22972 + H2O <=> C22966 + Hexadecanoic acid (R12687, EC 3.-.-.-). Catalysed by GPI inositol-deacylase: Ecym_1465.
* C22966 => C22967. C22966 + H2O <=> C22967 + Unsaturated fatty acid (R13395, EC 3.1.1.-). Catalysed by post-GPI attachment to proteins factor 3: Ecym_1077.
* Cerotoyl-CoA + C22967 => C22968. C22967 + Cerotoyl-CoA <=> C22968 + CoA (R13397). Catalysed by membrane-bound O-acyltransferase GUP1_2: Ecym_2227.

Other genes on the map:
* Ecym_4309: GPI-anchor transamidase subunit GAA1 [K05289]
* Ecym_8003: GPI-anchor transamidase subunit K [K05290]
* Ecym_4080: GPI-anchor transamidase subunit S [K05291]
* Ecym_5085: GPI-anchor transamidase subunit T [K05292]
* Ecym_2812: GPI-anchor transamidase subunit U [K05293]
